L-serine biosynthesis in Gossypium anomalum

Class: Amino-acid biosynthesis. Proteins placed by automatic annotation (unreviewed entries).

Sub-pathway: L-serine from 3-phospho-D-glycerate
Step 1 of 3: phosphoglycerate dehydrogenase (EC 1.1.1.95). Genes: CXB51_035798 (A0A8J5XZ37), CXB51_015299 (A0A8J5YSK4), CXB51_004277 (A0A8J5Z4M0), CXB51_033614 (A0A8J6CGE6)
  (2R)-3-phosphoglycerate + NAD(+) = 3-phosphooxypyruvate + NADH + H(+) [RHEA:12641]
Step 3 of 3: phosphoserine phosphatase (EC 3.1.3.3). Genes: CXB51_018335 (A0A8J5YQC6)
  O-phospho-L-serine + H2O = L-serine + phosphate [RHEA:21208]
